Organism: Persicitalea jodogahamensis. Proteins placed by automatic annotation (unreviewed entries).

Member: glucuronate isomerase (EC 5.3.1.12). Genes: uxaC (GCM10007390_05200, A0A8J3D183)
  D-glucuronate = D-fructuronate [RHEA:13049]
  aldehydo-D-galacturonate = keto-D-tagaturonate [RHEA:27702]
Member: mannonate dehydratase (EC 4.2.1.8). Genes: uxuA (GCM10007390_05190, A0A8J3D049), uxuA (GCM10007390_00430, A0A8J3D1N4), uxuA (GCM10007390_50390, A0A8J3DG28)
  D-mannonate = 2-dehydro-3-deoxy-D-gluconate + H2O [RHEA:20097]

Pathway: pentose and glucuronate interconversion (carbohydrate metabolism) in Persicitalea jodogahamensis.
